Pathway: Pyrimidine metabolism - Catenulispora acidiphila
KEGG pathway cai00240
Organism: Catenulispora acidiphila (Prokaryotes > Bacteria > Actinomycetota > Catenulispora)
The steps and any description are KEGG's general ones. This genome's genes are matched to them by orthology.
Class: Metabolism > Nucleotide metabolism

[Pyrimidine deoxyribonucleotide biosynthesis, UDP => dTTP (module M00938, complete in this genome)]
1) UDP => dUDP. dUDP + Thioredoxin disulfide + H2O <=> Thioredoxin + UDP (R02018, EC 1.17.4.1). Catalysed by ribonucleoside-diphosphate reductase alpha chain: Caci_1817, Caci_2042; ribonucleoside-diphosphate reductase beta chain: Caci_0537, Caci_2041.
2) dUDP <=> dUTP. ATP + dUDP <=> ADP + dUTP (R02331, EC 2.7.4.6). Catalysed by nucleoside-diphosphate kinase: Caci_2331.
3) dUTP => dUMP. dUTP + H2O <=> dUMP + Diphosphate (R02100, EC 3.6.1.23). Catalysed by dUTP diphosphatase: Caci_1637.
4) dUMP => dTMP. dUMP + 5,10-Methylenetetrahydrofolate <=> Dihydrofolate + dTMP (R02101, EC 2.1.1.45). Catalysed by thymidylate synthase: Caci_5812. Alternatively: 5,10-Methylenetetrahydrofolate + dUMP + NADPH + H+ <=> Tetrahydrofolate + dTMP + NADP+ (R06613, EC 2.1.1.148). Catalysed by thymidylate synthase (FAD): Caci_7860.
5) dTMP => dTDP. ATP + dTMP <=> ADP + dTDP (R02094, EC 2.7.4.9). Catalysed by dTMP kinase: Caci_8399.
6) dTDP <=> dTTP. ATP + dTDP <=> ADP + dTTP (R02093, EC 2.7.4.6). Catalysed by nucleoside-diphosphate kinase: Caci_2331.

[Pyrimidine ribonucleotide biosynthesis, UMP => UDP/UTP,CDP/CTP (module M00052, complete in this genome)]
1) UMP <=> UDP. ATP + UMP <=> ADP + UDP (R00158, EC 2.7.4.22). Catalysed by uridylate kinase: Caci_1531.
2) UDP <=> UTP. ATP + UDP <=> ADP + UTP (R00156, EC 2.7.4.6). Catalysed by nucleoside-diphosphate kinase: Caci_2331.
3) UTP => CTP. ATP + UTP + Ammonia <=> ADP + Orthophosphate + CTP (R00571, EC 6.3.4.2). Catalysed by CTP synthase: Caci_5411. Alternatively: ATP + UTP + L-Glutamine + H2O <=> ADP + Orthophosphate + CTP + L-Glutamate (R00573, EC 6.3.4.2). Catalysed by CTP synthase: Caci_5411.
4) CTP <=> CDP. ATP + CDP <=> ADP + CTP (R00570, EC 2.7.4.6). Catalysed by nucleoside-diphosphate kinase: Caci_2331.

[Deoxyribonucleotide biosynthesis, ADP/GDP/CDP/UDP => dATP/dGTP/dCTP/dUTP (module M00053, complete in this genome)]
1) ADP => dADP. dADP + Thioredoxin disulfide + H2O <=> Thioredoxin + ADP (R02017, EC 1.17.4.1). Catalysed by ribonucleoside-diphosphate reductase alpha chain: Caci_1817, Caci_2042; ribonucleoside-diphosphate reductase beta chain: Caci_0537, Caci_2041.
2) dADP => dATP. ATP + dADP <=> ADP + dATP (R01137, EC 2.7.4.6). Catalysed by nucleoside-diphosphate kinase: Caci_2331.
3) New starting compound: GDP => dGDP. dGDP + Thioredoxin disulfide + H2O <=> GDP + Thioredoxin (R02019, EC 1.17.4.1). Catalysed by ribonucleoside-diphosphate reductase alpha chain: Caci_1817, Caci_2042; ribonucleoside-diphosphate reductase beta chain: Caci_0537, Caci_2041.
4) dGDP => dGTP. ATP + dGDP <=> ADP + dGTP (R01857, EC 2.7.4.6). Catalysed by nucleoside-diphosphate kinase: Caci_2331.
5) New starting compound: CDP => dCDP. dCDP + Thioredoxin disulfide + H2O <=> Thioredoxin + CDP (R02024, EC 1.17.4.1). Catalysed by ribonucleoside-diphosphate reductase alpha chain: Caci_1817, Caci_2042; ribonucleoside-diphosphate reductase beta chain: Caci_0537, Caci_2041.
6) dCDP <=> dCTP. ATP + dCDP <=> ADP + dCTP (R02326, EC 2.7.4.6). Catalysed by nucleoside-diphosphate kinase: Caci_2331.
7) New starting compound: UDP => dUDP. Reaction R02018 (Caci_1817, Caci_2042, Caci_0537, Caci_2041), as in step 1 of module M00938.
8) dUDP <=> dUTP. Reaction R02331 (Caci_2331), as in step 2 of module M00938.

[Further reactions]
  3-Ureidopropionate => beta-Alanine. 3-Ureidopropionate + H2O <=> beta-Alanine + CO2 + Ammonia (R00905, EC 3.5.1.6). Catalysed by beta-ureidopropionase / N-carbamoyl-L-amino-acid hydrolase: Caci_0252.
  (R)-3-Ureidoisobutyrate => (R)-3-Amino-2-methylpropanoate. (R)-3-Ureidoisobutyrate + H2O <=> (R)-3-Amino-2-methylpropanoate + CO2 + Ammonia (R04666, EC 3.5.1.6). Catalysed by beta-ureidopropionase / N-carbamoyl-L-amino-acid hydrolase: Caci_0252.
  L-Glutamine => Carbamoyl phosphate. 2 ATP + L-Glutamine + HCO3- + H2O <=> 2 ADP + Orthophosphate + L-Glutamate + Carbamoyl phosphate (R00575, EC 6.3.5.5). Catalysed by carbamoyl-phosphate synthase large subunit: Caci_2405; carbamoyl-phosphate synthase small subunit: Caci_2404.
  Carbamoyl phosphate => N-Carbamoyl-L-aspartate. Carbamoyl phosphate + L-Aspartate <=> Orthophosphate + N-Carbamoyl-L-aspartate (R01397, EC 2.1.3.2). Catalysed by aspartate carbamoyltransferase catalytic subunit: Caci_2401.
  N-Carbamoyl-L-aspartate <=> (S)-Dihydroorotate. (S)-Dihydroorotate + H2O <=> N-Carbamoyl-L-aspartate (R01993, EC 3.5.2.3). Catalysed by dihydroorotase: Caci_2402.
  (S)-Dihydroorotate <=> Orotate. (S)-Dihydroorotate + Quinone <=> Orotate + Hydroquinone (R01868, EC 1.3.5.2). Catalysed by dihydroorotate dehydrogenase: Caci_2406.
  Orotidine 5'-phosphate => UMP. Orotidine 5'-phosphate <=> UMP + CO2 (R00965, EC 4.1.1.23). Catalysed by orotidine-5'-phosphate decarboxylase: Caci_2407.
  Uracil => UMP. UMP + Diphosphate <=> Uracil + 5-Phospho-alpha-D-ribose 1-diphosphate (R00966, EC 2.4.2.9). Catalysed by uracil phosphoribosyltransferase: Caci_8568; pyrimidine operon attenuation protein / uracil phosphoribosyltransferase: Caci_2400.
  UMP => Uridine. UMP + H2O <=> Uridine + Orthophosphate (R00963, EC 3.1.3.5). Catalysed by 5'-nucleotidase: Caci_2194.
  Barbiturate <=> 3-Oxo-3-ureidopropanoate. Barbiturate + H2O <=> 3-Oxo-3-ureidopropanoate (R02139, EC 3.5.2.1). Catalysed by barbiturase: Caci_1879.
  Uracil <=> Pseudouridine 5'-phosphate. Uracil + D-Ribose 5-phosphate <=> Pseudouridine 5'-phosphate + H2O (R01055, EC 4.2.1.70). Catalysed by pseudouridylate synthase: Caci_1754.
  5-Methylbarbiturate <=> 3-Oxo-3-ureidoisobutyrate. 5-Methylbarbiturate + H2O <=> 3-Oxo-3-ureidoisobutyrate (R10777, EC 3.5.2.1). Catalysed by barbiturase: Caci_1879.
  dUMP => dUDP. ATP + dUMP <=> ADP + dUDP (R02098, EC 2.7.4.9). Catalysed by dTMP kinase: Caci_8399.
  dUMP => Deoxyuridine. dUMP + H2O <=> Deoxyuridine + Orthophosphate (R02102, EC 3.1.3.5). Catalysed by 5'-nucleotidase: Caci_2194.
  Deoxyuridine => dUMP. ATP + Deoxyuridine <=> ADP + dUMP (R02099, EC 2.7.1.21). Catalysed by thymidine kinase: Caci_0234.
  Deoxyuridine <=> Uracil. Deoxyuridine + Orthophosphate <=> Uracil + 2-Deoxy-D-ribose 1-phosphate (R02484, EC 2.4.2.4). Catalysed by thymidine phosphorylase: Caci_0787.
  dTMP => Thymidine. dTMP + H2O <=> Thymidine + Orthophosphate (R01569, EC 3.1.3.5). Catalysed by 5'-nucleotidase: Caci_2194.
  Thymidine => dTMP. ATP + Thymidine <=> ADP + dTMP (R01567, EC 2.7.1.21). Catalysed by thymidine kinase: Caci_0234.
  Thymidine <=> Thymine + 2-Deoxy-D-ribose 1-phosphate. Thymidine + Orthophosphate <=> Thymine + 2-Deoxy-D-ribose 1-phosphate (R01570, EC 2.4.2.4). Catalysed by thymidine phosphorylase: Caci_0787.
  dTTP => dTMP. dTTP + H2O <=> dTMP + Diphosphate (R11323, EC 3.6.1.-). Catalysed by nucleoside triphosphate pyrophosphatase: Caci_0823.
  UTP => UMP. UTP + H2O <=> UMP + Diphosphate (R00662, EC 3.6.1.-). Catalysed by nucleoside triphosphate pyrophosphatase: Caci_0823.
  CTP => CMP. CTP + H2O <=> CMP + Diphosphate (R00515, EC 3.6.1.-). Catalysed by nucleoside triphosphate pyrophosphatase: Caci_0823.
  CMP => Cytidine. CMP + H2O <=> Cytidine + Orthophosphate (R00511, EC 3.1.3.5). Catalysed by 5'-nucleotidase: Caci_2194.
  CMP <=> CDP. ATP + CMP <=> ADP + CDP (R00512, EC 2.7.4.25). Catalysed by CMP/dCMP kinase: Caci_3061.
  dCMP => Deoxycytidine. dCMP + H2O <=> Deoxycytidine + Orthophosphate (R01664, EC 3.1.3.5). Catalysed by 5'-nucleotidase: Caci_2194.
  dCMP <=> dCDP. ATP + dCMP <=> ADP + dCDP (R01665, EC 2.7.4.25). Catalysed by CMP/dCMP kinase: Caci_3061.
  2'-Deoxy-5-hydroxymethylcytidine-5'-diphosphate => 2'-Deoxy-5-hydroxymethylcytidine-5'-triphosphate. 2'-Deoxy-5-hydroxymethylcytidine-5'-diphosphate + ATP <=> 2'-Deoxy-5-hydroxymethylcytidine-5'-triphosphate + ADP (R00139, EC 2.7.4.6). Catalysed by nucleoside-diphosphate kinase: Caci_2331.
  Deoxycytidine => Deoxyuridine. Deoxycytidine + H2O <=> Deoxyuridine + Ammonia (R02485, EC 3.5.4.5). Catalysed by cytidine deaminase: Caci_0786.
  dCTP => dUTP. dCTP + H2O <=> dUTP + Ammonia (R02325, EC 3.5.4.13). Catalysed by dCTP deaminase: Caci_8794.
  Cytidine => Uridine. Cytidine + H2O <=> Uridine + Ammonia (R01878, EC 3.5.4.5). Catalysed by cytidine deaminase: Caci_0786.

[Modules complete in this genome]
  Pyrimidine ribonucleotide biosynthesis, UMP => UDP/UTP,CDP/CTP (M00052)
  Deoxyribonucleotide biosynthesis, ADP/GDP/CDP/UDP => dATP/dGTP/dCTP/dUTP (M00053)
  Pyrimidine deoxyribonucleotide biosynthesis, UDP => dTTP (M00938)
